Pathway: Nicotinate and nicotinamide metabolism - Pannonibacter phragmitetus
KEGG pathway pphr00760
Organism: Pannonibacter phragmitetus (Prokaryotes > Bacteria > Alphaproteobacteria > Pannonibacter)
Projected from a reference pathway through KEGG orthologs, so not all of it need apply to this organism.
Class: Metabolism > Metabolism of cofactors and vitamins

## NAD biosynthesis, aspartate => quinolinate => NAD (module M00115, complete in this genome)
(1) L-Aspartate => Iminoaspartate. L-Aspartate + Oxygen <=> Iminoaspartate + Hydrogen peroxide (R00481, EC 1.4.3.16). Catalysed by L-aspartate oxidase: APZ00_00785. Alternatively: L-Aspartate + NAD+ <=> Iminoaspartate + NADH + H+ (R07410, EC 1.4.1.21). Catalysed by aspartate dehydrogenase: APZ00_22210. Alternatively: L-Aspartate + NADP+ <=> Iminoaspartate + NADPH + H+ (R07407, EC 1.4.1.21). Catalysed by aspartate dehydrogenase: APZ00_22210.
(2) Iminoaspartate => Quinolinate. Quinolinate + 2 H2O + Orthophosphate <=> Iminoaspartate + Glycerone phosphate (R04292, EC 2.5.1.72). Catalysed by quinolinate synthase: APZ00_00780.
(3) Quinolinate => Nicotinate D-ribonucleotide. Nicotinate D-ribonucleotide + Diphosphate + CO2 <=> Quinolinate + 5-Phospho-alpha-D-ribose 1-diphosphate (R03348, EC 2.4.2.19). Catalysed by nicotinate-nucleotide pyrophosphorylase (carboxylating): APZ00_00790.
(4) Nicotinate D-ribonucleotide <=> Deamino-NAD+. ATP + Nicotinate D-ribonucleotide <=> Diphosphate + Deamino-NAD+ (R03005, EC 2.7.7.18). Catalysed by nicotinate-nucleotide adenylyltransferase: APZ00_05800.
(5) Deamino-NAD+ => NAD+. ATP + Deamino-NAD+ + Ammonia <=> AMP + Diphosphate + NAD+ (R00189, EC 6.3.1.5). Catalysed by NAD+ synthase: APZ00_22620.

## Nicotinate degradation, nicotinate => fumarate (module M00622, complete in this genome)
(1) Nicotinate => 6-Hydroxynicotinate. Nicotinate + H2O + 2 Ferricytochrome <=> 6-Hydroxynicotinate + 2 Ferrocytochrome + 2 H+ (R09473, EC 1.17.2.1). Catalysed by nicotinate dehydrogenase subunit A: APZ00_25405; nicotinate dehydrogenase subunit B: APZ00_25400.
(2) 6-Hydroxynicotinate => 2,5-Dihydroxypyridine. 6-Hydroxynicotinate + NADH + Oxygen + H+ <=> 2,5-Dihydroxypyridine + NAD+ + CO2 + H2O (R08764, EC 1.14.13.114). Catalysed by 6-hydroxynicotinate 3-monooxygenase: APZ00_25395.
(3) 2,5-Dihydroxypyridine => N-Formylmaleamic acid. 2,5-Dihydroxypyridine + Oxygen <=> N-Formylmaleamic acid (R09125, EC 1.13.11.9). Catalysed by 2,5-dihydroxypyridine 5,6-dioxygenase: APZ00_25430.
(4) N-Formylmaleamic acid => Maleamate. N-Formylmaleamic acid + H2O <=> Maleamate + Formate (R09126, EC 3.5.1.106). Catalysed by N-formylmaleamate deformylase: APZ00_25425.
(5) Maleamate => Maleic acid. Maleic acid + Ammonia <=> Maleamate + H2O (R03540, EC 3.5.1.107). Catalysed by maleamate amidohydrolase: APZ00_25435.
(6) Maleic acid <=> Fumarate (R01087, EC 5.2.1.1). Catalysed by maleate isomerase: APZ00_25420.

## Further reactions
- Succinate semialdehyde => Succinate. Succinate semialdehyde + NAD+ + H2O <=> Succinate + NADH + H+ (R00713, EC 1.2.1.16). Catalysed by succinate-semialdehyde dehydrogenase / glutarate-semialdehyde dehydrogenase: gabD (APZ00_02450), gabD (APZ00_12470), APZ00_22250.
- Succinate semialdehyde => Succinate. Succinate semialdehyde + NADP+ + H2O <=> Succinate + NADPH + H+ (R00714, EC 1.2.1.16, 1.2.1.79). Catalysed by succinate-semialdehyde dehydrogenase / glutarate-semialdehyde dehydrogenase: gabD, APZ00_22250.
- Nicotinate D-ribonucleotide => Nicotinate D-ribonucleoside. Nicotinate D-ribonucleotide + H2O <=> Nicotinate D-ribonucleoside + Orthophosphate (R03346, EC 3.1.3.5). Catalysed by 5'/3'-nucleotidase: APZ00_18960; 5'-nucleotidase / UDP-sugar diphosphatase: APZ00_24055.
- Nicotinate D-ribonucleoside <=> Nicotinate. Nicotinate D-ribonucleoside + Orthophosphate <=> Nicotinate + alpha-D-Ribose 1-phosphate + H+ (R02295, EC 2.4.2.1). Catalysed by purine-nucleoside phosphorylase: APZ00_03355.
- Deamino-NAD+ => Nicotinate D-ribonucleotide. Deamino-NAD+ + H2O <=> AMP + Nicotinate D-ribonucleotide (R03004, EC 3.6.1.22, 3.6.1.9). Catalysed by NAD+ diphosphatase: APZ00_05340; nucleoside triphosphate diphosphatase: APZ00_18185.
- NAD+ => Nicotinamide D-ribonucleotide. NAD+ + H2O <=> AMP + Nicotinamide D-ribonucleotide (R00103, EC 3.6.1.22, 3.6.1.9). Catalysed by NAD+ diphosphatase: APZ00_05340; nucleoside triphosphate diphosphatase: APZ00_18185.
- Nicotinamide D-ribonucleotide <=> NAD+. ATP + Nicotinamide D-ribonucleotide <=> Diphosphate + NAD+ (R00137, EC 2.7.7.18). Catalysed by nicotinate-nucleotide adenylyltransferase: APZ00_05800.
- NAD+ => NADP+. ATP + NAD+ <=> ADP + NADP+ (R00104, EC 2.7.1.23). Catalysed by NAD+ kinase: APZ00_21840.
- NAD+ => Nicotinamide. NAD+ + Histone N6-acetyl-L-lysine + H2O <=> Nicotinamide + Histone-L-lysine + O-Acetyl-ADP-ribose + H+ (R10633, EC 2.3.1.286). Catalysed by NAD-dependent protein deacetylase/lipoamidase: APZ00_19745.
- NAD+ => Nicotinamide. NAD+ + Protein N6-acetyl-L-lysine + H2O <=> Nicotinamide + Protein lysine + O-Acetyl-ADP-ribose + H+ (R10634, EC 2.3.1.286). Catalysed by NAD-dependent protein deacetylase/lipoamidase: APZ00_19745.
- NAD+ <=> NADP+. NADPH + NAD+ + H+ <=> NADP+ + NADH + H+ (R13176, EC 7.1.1.1). Catalysed by proton-translocating NAD(P)+ transhydrogenase subunit alpha: APZ00_12210; proton-translocating NAD(P)+ transhydrogenase subunit beta: pntB (APZ00_12215).
- Nicotinamide D-ribonucleotide => Nicotinate D-ribonucleotide. Nicotinamide D-ribonucleotide + H2O <=> Nicotinate D-ribonucleotide + Ammonia (R02322, EC 3.5.1.42). Catalysed by nicotinamide-nucleotide amidase: APZ00_18115.
- Nicotinamide D-ribonucleotide => Nicotinamide-beta-riboside. Nicotinamide D-ribonucleotide + H2O <=> Nicotinamide-beta-riboside + Orthophosphate (R02323, EC 3.1.3.5). Catalysed by 5'/3'-nucleotidase: APZ00_18960; 5'-nucleotidase / UDP-sugar diphosphatase: APZ00_24055.
- Nicotinamide-beta-riboside <=> Nicotinamide. Nicotinamide-beta-riboside + Orthophosphate <=> Nicotinamide + alpha-D-Ribose 1-phosphate (R02294, EC 2.4.2.1). Catalysed by purine-nucleoside phosphorylase: APZ00_03355.

## Modules complete in this genome
- NAD biosynthesis, aspartate => quinolinate => NAD (M00115)
- Nicotinate degradation, nicotinate => fumarate (M00622)
